Isopentenyl diphosphate biosynthesis via DXP pathway in Malaciobacter halophilus

Class: Isoprenoid biosynthesis. Proteins placed by automatic annotation (unreviewed entries).

Sub-pathway: isopentenyl diphosphate from 1-deoxy-D-xylulose 5-phosphate
Step 1 of 6: 1-deoxy-D-xylulose-5-phosphate reductoisomerase (EC 1.1.1.267). Genes: dxr (CP960_09305, A0A2N1J1W2)
  2-C-methyl-D-erythritol 4-phosphate + NADP(+) = 1-deoxy-D-xylulose 5-phosphate + NADPH + H(+) [RHEA:13717]
Step 3 of 6: 4-(cytidine 5'-diphospho)-2-C-methyl-D-erythritol kinase (EC 2.7.1.148). Genes: ispE (CP960_05000, A0A2N1J3S8)
  4-CDP-2-C-methyl-D-erythritol + ATP = 4-CDP-2-C-methyl-D-erythritol 2-phosphate + ADP + H(+) [RHEA:18437]
Step 4 of 6: 2-C-methyl-D-erythritol 2,4-cyclodiphosphate synthase (EC 4.6.1.12); 2-C-methyl-D-erythritol 4-phosphate cytidylyltransferase (EC 2.7.7.60). Genes: ispDF (CP960_06320, A0A2N1J374)
  4-CDP-2-C-methyl-D-erythritol 2-phosphate = 2-C-methyl-D-erythritol 2,4-cyclic diphosphate + CMP [RHEA:23864]
  2-C-methyl-D-erythritol 4-phosphate + CTP + H(+) = 4-CDP-2-C-methyl-D-erythritol + diphosphate [RHEA:13429]
Step 5 of 6: (E)-4-hydroxy-3-methylbut-2-enyl-diphosphate synthase (flavodoxin) (EC 1.17.7.3). Genes: ispG (CP960_01600, A0A2N1J5G7)
  (2E)-4-hydroxy-3-methylbut-2-enyl diphosphate + oxidized [flavodoxin] + H2O + 2 H(+) = 2-C-methyl-D-erythritol 2,4-cyclic diphosphate + reduced [flavodoxin] [RHEA:43604]
Step 6 of 6: 4-hydroxy-3-methylbut-2-enyl diphosphate reductase (EC 1.17.7.4). Genes: ispH (CP960_05160, A0A2N1J3W7)
  isopentenyl diphosphate + 2 oxidized [2Fe-2S]-[ferredoxin] + H2O = (2E)-4-hydroxy-3-methylbut-2-enyl diphosphate + 2 reduced [2Fe-2S]-[ferredoxin] + 2 H(+) [RHEA:24488]
  dimethylallyl diphosphate + 2 oxidized [2Fe-2S]-[ferredoxin] + H2O = (2E)-4-hydroxy-3-methylbut-2-enyl diphosphate + 2 reduced [2Fe-2S]-[ferredoxin] + 2 H(+) [RHEA:24825]
